# Spliceosome - Culicoides brevitarsis
KEGG pathway cbri03040
Organism: Culicoides brevitarsis (Eukaryotes > Animals > Insects > Diptera)
The steps and any description are KEGG's general ones. This genome's genes are matched to them by orthology.
Class: Genetic Information Processing > Transcription

After transcription, eukaryotic mRNA precursors contain protein-coding exons and noncoding introns. In the following splicing, introns are excised and exons are joined by a macromolecular complex, the spliceosome. The standard spliceosome is made up of five small nuclear ribonucleoproteins (snRNPs), U1, U2, U4, U5, and U6 snRNPs, and several spliceosome-associated proteins (SAPs). Spliceosomes are not a simple stable complex, but a dynamic family of particles that assemble on the mRNA precursor and help fold it into a conformation that allows transesterification to proceed. Various spliceosome forms (e.g. A-, B- and C-complexes) have been identified.

Genes
- 134828254: U1 spliceosomal RNA [K14276]
- 134828255: U1 spliceosomal RNA [K14276]
- 134828256: U1 spliceosomal RNA [K14276]
- 134832947: U2 spliceosomal RNA [K14277]
- 134836199: U2 spliceosomal RNA [K14277]
- 134836200: U2 spliceosomal RNA [K14277]
- 134828257: U4 spliceosomal RNA [K14278]
- 134828258: U4 spliceosomal RNA [K14278]
- 134832936: U5 spliceosomal RNA [K14279]
- 134836201: U5 spliceosomal RNA [K14279]
- 134836202: U5 spliceosomal RNA [K14279]
- 134828260: U6 spliceosomal RNA [K14280]
- Prp5 (134830664): probable ATP-dependent RNA helicase DDX46 [K12811; EC 5.6.2.7]
- 134832365: ATP-dependent RNA helicase WM6 [K12812; EC 5.6.2.7]
- 134832462: ATP-dependent RNA helicase WM6 [K12812; EC 5.6.2.7]
- l(2)37Cb (134830130): pre-mRNA-splicing factor ATP-dependent RNA helicase DHX16 [K12813; EC 5.6.2.6]
- l(1)G0007 (134827767): pre-mRNA-splicing factor ATP-dependent RNA helicase PRP16 [K12815; EC 5.6.2.6]
- 134833261: pre-mRNA-processing factor 17 [K12816]
- Prp18 (134834261): pre-mRNA-splicing factor 18 [K12817]
- pea (134827421): ATP-dependent RNA helicase DHX8 [K12818; EC 5.6.2.6]
- Slu7 (134834227): pre-mRNA-splicing factor Slu7 [K12819]
- Dhx15 (134827759): ATP-dependent RNA helicase DHX15 homolog [K12820; EC 5.6.2.6]
- 134836362: small nuclear ribonucleoprotein-associated protein B-like [K11086]
- 134838154: small nuclear ribonucleoprotein-associated protein B-like [K11086]
- SmD1 (134830415): small nuclear ribonucleoprotein Sm D1 [K11087]
- SmD2 (134834627): probable small nuclear ribonucleoprotein Sm D2 [K11096]
- SmD3 (134835491): small nuclear ribonucleoprotein Sm D3 [K11088]
- SmE (134837170): probable small nuclear ribonucleoprotein E [K11097]
- SmF (134835921): small nuclear ribonucleoprotein F [K11098]
- SNRPG (134838501): probable small nuclear ribonucleoprotein G [K11099]
- snRNP-U1-70K (134832582): U1 small nuclear ribonucleoprotein 70 kDa [K11093]
- snRNP-U1-C (134834113): U1 small nuclear ribonucleoprotein [K11095]
